Lipoprotein biosynthesis (N-acyl transfer) in Allopontixanthobacter sediminis

Class: Protein modification. Proteins placed by automatic annotation (unreviewed entries).

Member: apolipoprotein N-acyltransferase (EC 2.3.1.269). Genes: lnt (GRI65_09930, A0A845B3Q6)
  N-terminal S-1,2-diacyl-sn-glyceryl-L-cysteinyl-[lipoprotein] + a glycerophospholipid = N-acyl-S-1,2-diacyl-sn-glyceryl-L-cysteinyl-[lipoprotein] + a 2-acyl-sn-glycero-3-phospholipid + H(+) [RHEA:48228]
